# O-Antigen nucleotide sugar biosynthesis - Bremerella volcania
KEGG pathway bvo00541
Organism: Bremerella volcania (Prokaryotes > Bacteria > Planctomycetota > Bremerella)
The steps and any description are KEGG's general ones. This genome's genes are matched to them by orthology.
Class: Metabolism > Glycan biosynthesis and metabolism

GDP-D-Rha4N biosynthesis, Fru-6P => GDP-D-Rha4N (module M01006, complete in this genome)
Step 1: D-Fructose 6-phosphate => D-Mannose 6-phosphate. D-Mannose 6-phosphate <=> D-Fructose 6-phosphate (R00772, EC 5.3.1.8). Catalysed by mannose-6-phosphate isomerase: gmuF (Pan97_18560).
Step 2: D-Mannose 6-phosphate <=> D-Mannose 1-phosphate (R01818, EC 5.4.2.8). Catalysed by phosphomannomutase: glmM (Pan97_40470).
Step 3: D-Mannose 1-phosphate <=> GDP-mannose. GTP + D-Mannose 1-phosphate <=> Diphosphate + GDP-mannose (R00885, EC 2.7.7.13). Catalysed by mannose-1-phosphate guanylyltransferase: manC (Pan97_11010).
Step 4: GDP-mannose => GDP-4-dehydro-6-deoxy-D-mannose. GDP-mannose <=> GDP-4-dehydro-6-deoxy-D-mannose + H2O (R00888, EC 4.2.1.47). Catalysed by GDPmannose 4,6-dehydratase: gmd_1 (Pan97_02110), gmd_2 (Pan97_45490).
Step 5: GDP-4-dehydro-6-deoxy-D-mannose => GDP-4-amino-4,6-dideoxy-alpha-D-mannose. GDP-4-amino-4,6-dideoxy-alpha-D-mannose + 2-Oxoglutarate <=> GDP-4-dehydro-6-deoxy-D-mannose + L-Glutamate (R10460, EC 2.6.1.102). Catalysed by perosamine synthetase: btrR (Pan97_10750).

GDP-D-Rha biosynthesis, GDP-Man => GDP-D-Rha (module M01018, complete in this genome)
Step 1: GDP-mannose => GDP-4-dehydro-6-deoxy-D-mannose. Reaction R00888 (gmd_1, gmd_2), as in step 4 of module M01006.
Step 2: GDP-4-dehydro-6-deoxy-D-mannose => GDP-6-deoxy-D-mannose. GDP-6-deoxy-D-mannose + NAD+ <=> GDP-4-dehydro-6-deoxy-D-mannose + NADH + H+ (R03397, EC 1.1.1.281). Catalysed by GDP-4-dehydro-6-deoxy-D-mannose reductase: rmd (Pan97_02120). Alternatively: GDP-6-deoxy-D-mannose + NADP+ <=> GDP-4-dehydro-6-deoxy-D-mannose + NADPH + H+ (R03399, EC 1.1.1.281). Catalysed by GDP-4-dehydro-6-deoxy-D-mannose reductase: rmd.

dTDP-L-Rha biosynthesis, Glc-1P => dTDP-L-Rha (module M00793, partly present)
Step 1: D-Glucose 1-phosphate => dTDP-glucose. dTTP + D-Glucose 1-phosphate <=> Diphosphate + dTDP-glucose (R02328, EC 2.7.7.24). Catalysed by glucose-1-phosphate thymidylyltransferase: rmlA (Pan97_24390).
Step 2: dTDP-glucose => dTDP-4-oxo-6-deoxy-D-glucose. dTDP-glucose <=> dTDP-4-oxo-6-deoxy-D-glucose + H2O (R06513, EC 4.2.1.46). Catalysed by dTDP-glucose 4,6-dehydratase: rffG (Pan97_24400).
Step 3: dTDP-4-oxo-6-deoxy-D-glucose => dTDP-4-dehydro-beta-L-rhamnose. Reaction R06514. No gene is listed for this step.
Step 4: dTDP-4-dehydro-beta-L-rhamnose => dTDP-L-rhamnose. dTDP-L-rhamnose + NADP+ <=> dTDP-4-dehydro-beta-L-rhamnose + NADPH + H+ (R02777, EC 1.1.1.133). Catalysed by dTDP-4-dehydrorhamnose reductase: rmlD (Pan97_40860).

Further reactions
UDP-glucose => UDP-glucuronate. UDP-glucose + H2O + 2 NAD+ <=> UDP-glucuronate + 2 NADH + 2 H+ (R00286, EC 1.1.1.22). Catalysed by UDPglucose 6-dehydrogenase: tuaD (Pan97_12960).
UDP-N-acetyl-alpha-D-glucosamine => UDP-N-acetyl-2-amino-2-deoxy-D-glucuronate. UDP-N-acetyl-alpha-D-glucosamine + 2 NAD+ + H2O <=> UDP-N-acetyl-2-amino-2-deoxy-D-glucuronate + 2 NADH + 2 H+ (R00421, EC 1.1.1.136). Catalysed by UDP-N-acetyl-D-glucosamine dehydrogenase: wbpA (Pan97_20530).
UDP-N-acetyl-2-amino-2-deoxy-D-glucuronate => UDP-2-acetamido-2-deoxy-alpha-D-ribo-hex-3-uluronate. UDP-N-acetyl-2-amino-2-deoxy-D-glucuronate + NAD+ <=> UDP-2-acetamido-2-deoxy-alpha-D-ribo-hex-3-uluronate + NADH + H+ (R10140, EC 1.1.1.335). Catalysed by UDP-N-acetyl-2-amino-2-deoxyglucuronate dehydrogenase: gfo_5 (Pan97_25430).
dTDP-4-oxo-6-deoxy-D-glucose => dTDP-4-amino-4,6-dideoxy-D-galactose. dTDP-4-amino-4,6-dideoxy-D-galactose + 2-Oxoglutarate <=> dTDP-4-oxo-6-deoxy-D-glucose + L-Glutamate (R04438, EC 2.6.1.59). Catalysed by dTDP-4-amino-4,6-dideoxygalactose transaminase: rffA (Pan97_24410).
N-Acetyl-alpha-D-glucosamine 1-phosphate => UDP-N-acetyl-alpha-D-glucosamine. UTP + N-Acetyl-alpha-D-glucosamine 1-phosphate <=> Diphosphate + UDP-N-acetyl-alpha-D-glucosamine (R00416, EC 2.7.7.23). Catalysed by bifunctional UDP-N-acetylglucosamine pyrophosphorylase / glucosamine-1-phosphate N-acetyltransferase: glmU_3 (Pan97_44590).

Other genes on the map
strE_1 (Pan97_09610): dTDP-glucose 4,6-dehydratase [K01784; EC 5.1.3.2]
galE (Pan97_14050): UDP-glucose 4-epimerase [K01784; EC 5.1.3.2]
Pan97_43100: UDP-glucose 4-epimerase [K01784; EC 5.1.3.2]
strE_3 (Pan97_42480): dTDP-glucose 4,6-dehydratase [K08679; EC 5.1.3.6]

Modules complete in this genome
CMP-KDO biosynthesis, ribulose-5P => CMP-KDO (M00063)
GDP-D-Rha4N biosynthesis, Fru-6P => GDP-D-Rha4N (M01006)
GDP-D-Rha biosynthesis, GDP-Man => GDP-D-Rha (M01018)
